# Cortisol synthesis and secretion - Ovis aries (sheep)
KEGG pathway oas04927
Organism: Ovis aries (sheep) (Eukaryotes > Animals > Mammals > Artiodactyla)
Derived from the reference map by orthology, which does not show that the pathway is active here.
Class: Organismal Systems > Endocrine system

Cortisol is the main endogenous glucocorticoid, which affects a plethora of physiological functions, e.g., lipid and glucose metabolism, metabolic homeostasis and adaptation to stress. Cortisol production is primarily regulated by corticotropin (ACTH) in zona fasciculata. The stimulatory effect of ACTH on cortisol synthesis depends on cAMP dependent signaling, but also involves membrane depolarization and increased cytosolic Ca2+. Each of cAMP and Ca2+ induces the expression of StAR, stimulating intramitochondrial cholesterol transfer, as well as the steroidogenic enzymes in the pathway from cholesterol to cortisol (e.g., CHE, CYP17A1, CYP11B1).

## Interactions and regulation (reference wiring, genes placed by orthology)
- MC2R binds MRAP.
- POMC activates MC2R.
- MC2R activates GNAS/101102411 [GNAS].
- GNAS/101102411 [GNAS] activates ADCY1 group (ADCY1, ADCY2, ADCY3, ADCY4, ADCY5, ADCY6, ADCY7, ADCY8, ADCY9).
- ADCY1 group activates 3',5'-Cyclic AMP.
- 3',5'-Cyclic AMP activates PRKACB/PRKACA.
- PRKACB/PRKACA inhibits KCNK2.
- PRKACB/PRKACA activates NR5A1, NR4A1, SP1, PBX1 and CREB1 group (CREB1, ATF2, ATF4, CREB3L4, CREB3L2, CREB3L3, CREB3L1, CREB3, CREB5, ATF6B).
- NR5A1 induces expression of CYP11B1/101102377 [CYP11B1], CYP17/CYP17A1, STAR and NCEH1.
- KCNK2 indirectly activates CACNA1G/CACNA1H/CACNA1I.
- CREB1 group induces expression of STAR, CYP11B1/101102377 [CYP11B1], CYP17/CYP17A1 and NCEH1.
- PBX1 induces expression of CYP11B1/101102377 [CYP11B1], CYP17/CYP17A1, STAR and NCEH1.
- SP1 induces expression of CYP11B1/101102377 [CYP11B1], CYP17/CYP17A1, STAR and NCEH1.
- NR4A1 induces expression of CYP11B1/101102377 [CYP11B1], CYP17/CYP17A1, STAR and NCEH1.
- AGT activates AGTR1.
- AGTR1 activates GNAQ/GNA11.
- GNAQ/GNA11 activates PLCB1 group (PLCB1, PLCB4, PLCB2, PLCB3).
- GNAQ/GNA11 indirectly inhibits KCNK2.
- PLCB1 group activates D-myo-Inositol 1,4,5-trisphosphate.
- D-myo-Inositol 1,4,5-trisphosphate activates ITPR1/ITPR2/ITPR3.
- NR0B1 inhibits NR5A1.
- Calcium cation inhibits KCNK2.

## Genes
- CYP11A1 (100048994): cholesterol side-chain cleavage enzyme, mitochondrial precursor [K00498; EC 1.14.15.6]
- KCNK3 (100141302): potassium channel subfamily K member 3 [K04914]
- HSD3B1 (100190978): 3 beta-hydroxysteroid dehydrogenase/Delta 5-->4-isomerase type 1 [K00070; EC 1.1.1.145, 5.3.3.1]
- ATF4 (100216465): cyclic AMP-dependent transcription factor ATF-4 [K04374]
- 101102013: calcium release-activated calcium channel protein 1 [K16056]
- ADCY2 (101102089): adenylate cyclase type 2 [K08042; EC 4.6.1.1]
- 101102377: cytochrome P450 11B1, mitochondrial isoform X4 [K00497; EC 1.14.15.4]
- 101102411: neuroendocrine secretory protein 55 [K04632]
- PLCB1 (101103585): 1-phosphatidylinositol 4,5-bisphosphate phosphodiesterase beta-1 isoform X1 [K05858; EC 3.1.4.11]
- SP1 (101104139): transcription factor Sp1 isoform X1 [K04684]
- CACNA1F (101104552): voltage-dependent L-type calcium channel subunit alpha-1F isoform X1 [K04853]
- PDE8A (101105363): high affinity cAMP-specific and IBMX-insensitive 3',5'-cyclic phosphodiesterase 8A isoform X3 [K18437; EC 3.1.4.53]
- ADCY6 (101105735): adenylate cyclase type 6 isoform X2 [K08046; EC 4.6.1.1]
- CACNA1D (101106371): voltage-dependent L-type calcium channel subunit alpha-1D isoform X9 [K04851]
- PLCB4 (101106864): 1-phosphatidylinositol 4,5-bisphosphate phosphodiesterase beta-4 isoform X9 [K05858; EC 3.1.4.11]
- PDE8B (101107286): LOW QUALITY PROTEIN: high affinity cAMP-specific and IBMX-insensitive 3',5'-cyclic phosphodiesterase 8B [K18437; EC 3.1.4.53]
- CREB3L4 (101107485): cyclic AMP-responsive element-binding protein 3-like protein 4 isoform X2 [K09048]
- ADCY3 (101108203): adenylate cyclase type 3 isoform X1 [K08043; EC 4.6.1.1]
- ATF2 (101108548): cyclic AMP-dependent transcription factor ATF-2 isoform X1 [K04450]
- CREB3L2 (101108743): cyclic AMP-responsive element-binding protein 3-like protein 2 [K09048]
- CACNA1S (101108767): voltage-dependent L-type calcium channel subunit alpha-1S isoform X1 [K04857]
- PRKACB (101108785): cAMP-dependent protein kinase catalytic subunit beta isoform X1 [K04345; EC 2.7.11.11]
- ITPR1 (101108864): inositol 1,4,5-trisphosphate receptor type 1 isoform X4 [K04958]
- PBX1 (101108880): pre-B-cell leukemia transcription factor 1 isoform X1 [K09355]
- KCNK2 (101111729): potassium channel subfamily K member 2 isoform X1 [K04913]
- GNAQ (101112295): guanine nucleotide-binding protein G(q) subunit alpha [K04634]
- ADCY7 (101112667): adenylate cyclase type 7 isoform X7 [K08047; EC 4.6.1.1]
- CREB5 (101112976): cyclic AMP-responsive element-binding protein 5 isoform X2 [K09047]
- PLCB2 (101113074): 1-phosphatidylinositol 4,5-bisphosphate phosphodiesterase beta-2 isoform X1 [K05858; EC 3.1.4.11]
- NR0B1 (101113131): nuclear receptor subfamily 0 group B member 1 [K08562]
- NR4A1 (101113222): nuclear receptor subfamily 4immunitygroup A member 1 isoform X1 [K04465]
- ITPR2 (101113317): inositol 1,4,5-trisphosphate receptor type 2 isoform X2 [K04959]
- NCEH1 (101113553): neutral cholesterol ester hydrolase 1 isoform X1 [K14349; EC 3.1.1.-]
- CREB3L3 (101113586): cyclic AMP-responsive element-binding protein 3-like protein 3 isoform X1 [K09048]
- ATF6B (101113631): cyclic AMP-dependent transcription factor ATF-6 beta isoform X2 [K09049]
- CREB3L1 (101113882): cyclic AMP-responsive element-binding protein 3-like protein 1 [K09048]
- CREB3 (101114243): cyclic AMP-responsive element-binding protein 3 [K09048]
- GNAS (101115640): guanine nucleotide-binding protein G(s) subunit alpha isoforms short isoform X5 [K04632]
- SCARB1 (101115654): scavenger receptor class B member 1 isoform X5 [K13885]
- PLCB3 (101116105): 1-phosphatidylinositol 4,5-bisphosphate phosphodiesterase beta-3 [K05858; EC 3.1.4.11]
- CACNA1C (101116562): voltage-dependent L-type calcium channel subunit alpha-1C isoform X6 [K04850]
- CACNA1G (101117004): voltage-dependent T-type calcium channel subunit alpha-1G isoform X2 [K04854]
- ADCY1 (101117327): adenylate cyclase type 1 isoform X1 [K08041; EC 4.6.1.1]
- KCNA4 (101118217): potassium voltage-gated channel subfamily A member 4 [K04877]
- CACNA1H (101119120): voltage-dependent T-type calcium channel subunit alpha-1H isoform X1 [K04855]
- ADCY4 (101119139): adenylate cyclase type 4 isoform X1 [K08044; EC 4.6.1.1]
- GNA11 (101119215): guanine nucleotide-binding protein subunit alpha-11 [K04635]
- AGT (101119440): angiotensinogen [K09821]
- ADCY8 (101121944): adenylate cyclase type 8 isoform X1 [K08048; EC 4.6.1.1]
- ADCY9 (101122401): adenylate cyclase type 9 [K08049; EC 4.6.1.1]
- CACNA1I (101123461): voltage-dependent T-type calcium channel subunit alpha-1I [K04856]
- CYP17 (105601846): steroid 17-alpha-hydroxylase/17,20 lyase [K00512; EC 1.14.14.19, 1.14.14.32]
- ADCY5 (105602258): adenylate cyclase type 5 [K08045; EC 4.6.1.1]
- MRAP (105609272): melanocortin-2 receptor accessory protein isoform X2 [K22398]
- 105612707: steroid 21-hydroxylase isoform X1 [K00513; EC 1.14.14.16]
- 114108679: steroid 21-hydroxylase isoform X1 [K00513; EC 1.14.14.16]
- ITPR3 (114109674): inositol 1,4,5-trisphosphate receptor type 3 isoform X2 [K04960]
- PRKACA (443094): cAMP-dependent protein kinase catalytic subunit alpha [K04345; EC 2.7.11.11]
- AGTR1 (443107): type-1 angiotensin II receptor [K04166]
- CREB1 (443118): cyclic AMP-responsive element-binding protein 1 isoform X1 [K05870]
- STAR (443122): steroidogenic acute regulatory protein, mitochondrial precursor [K16931]
- POMC (443212): pro-opiomelanocortin precursor [K05228]
- NR5A1 (443464): steroidogenic factor 1 [K08560]
- MC2R (443482): adrenocorticotropic hormone receptor [K04200]
- LDLR (443535): low-density lipoprotein receptor isoform X2 [K12473]
- CYP17A1 (493968): steroid 17-alpha-hydroxylase/17,20 lyase precursor [K00512; EC 1.14.14.19, 1.14.14.32]
- CYP11B1 (767576): cytochrome P450 11B1, mitochondrial precursor [K00497; EC 1.14.15.4]

## Compounds on the reference map, across all species
AMP; Calcium cation; Cholesterol; Potassium cation; Progesterone; 3',5'-Cyclic AMP; Cortisol; 17alpha-Hydroxyprogesterone; D-myo-Inositol 1,4,5-trisphosphate; Pregnenolone; 17alpha-Hydroxypregnenolone; 11-Deoxycortisol

## Related pathways
- Steroid hormone biosynthesis; Calcium signaling pathway; cAMP signaling pathway; Aldosterone-regulated sodium reabsorption

## References
- Gallo-Payet N and Battista MC. Steroidogenesis-adrenal cell signal transduction. Compr Physiol 4:889-964 (2014) doi:10.1002/cphy.c130050
- Enyeart JJ. Biochemical and Ionic signaling mechanisms for ACTH-stimulated cortisol production. Vitam Horm 70:265-79 (2005) doi:10.1016/S0083-6729(05)70008-X
- Bandulik S et al. Two-pore domain potassium channels in the adrenal cortex. Pflugers Arch 467:1027-42 (2015) doi:10.1007/s00424-014-1628-6
- Liu H et al. Angiotensin II inhibits native bTREK-1 K+ channels through a PLC-, kinase C-, and PIP2-independent pathway requiring ATP hydrolysis. Am J Physiol Cell Physiol 293:C682-95 (2007) doi:10.1152/ajpcell.00087.2007
- Enyeart JJ et al. Angiotensin II inhibits bTREK-1 K+ channels in adrenocortical cells by separate Ca2+- and ATP hydrolysis-dependent mechanisms. J Biol Chem 280:30814-28 (2005) doi:10.1074/jbc.M504283200
- Shen WJ et al. ACTH Regulation of Adrenal SR-B1. Front Endocrinol (Lausanne) 7:42 (2016) doi:10.3389/fendo.2016.00042
- Ruggiero C and Lalli E. Impact of ACTH Signaling on Transcriptional Regulation of Steroidogenic Genes. Front Endocrinol (Lausanne) 7:24 (2016) doi:10.3389/fendo.2016.00024
- Margioris AN and Tsatsanis C. ACTH Action on the Adrenals Endotext (2000)
- Spiga F and Lightman SL. Dynamics of adrenal glucocorticoid steroidogenesis in health and disease. Mol Cell Endocrinol 408:227-34 (2015) doi:10.1016/j.mce.2015.02.005
- Tsai LC and Beavo JA. The roles of cyclic nucleotide phosphodiesterases (PDEs) in steroidogenesis. Curr Opin Pharmacol 11:670-5 (2011) doi:10.1016/j.coph.2011.09.003
- Odermatt A et al. Disruption of steroidogenesis: Cell models for mechanistic investigations and as screening tools. J Steroid Biochem Mol Biol 158:9-21 (2016) doi:10.1016/j.jsbmb.2016.01.009
- Manna PR et al. Role of the steroidogenic acute regulatory protein in health and disease. Endocrine 51:7-21 (2016) doi:10.1007/s12020-015-0715-6
- Jackson DS et al. Melanocortin receptor accessory proteins in adrenal disease and obesity. Front Neurosci 9:213 (2015) doi:10.3389/fnins.2015.00213
- Cerda-Reverter JM et al. Involvement of melanocortin receptor accessory proteins (MRAPs) in the function of melanocortin receptors. Gen Comp Endocrinol 188:133-6 (2013) doi:10.1016/j.ygcen.2013.01.017
- Enyeart JJ and Enyeart JA. Ca2+ and K+ channels of normal human adrenal zona fasciculata cells: properties and modulation by ACTH and AngII. J Gen Physiol 142:137-55 (2013) doi:10.1085/jgp.201310964
- Midzak A and Papadopoulos V. Adrenal Mitochondria and Steroidogenesis: From Individual Proteins to Functional Protein Assemblies. Front Endocrinol (Lausanne) 7:106 (2016) doi:10.3389/fendo.2016.00106
- Calebiro D et al. cAMP signaling in cortisol-producing adrenal adenoma. Eur J Endocrinol 173:M99-106 (2015) doi:10.1530/EJE-15-0353
- Turcu AF and Auchus RJ. Adrenal steroidogenesis and congenital adrenal hyperplasia. Endocrinol Metab Clin North Am 44:275-96 (2015) doi:10.1016/j.ecl.2015.02.002
